EMBL GEMs Thiomonas intermedia ATCC 15466: Carbohydrates and related molecules
Organism: Thiomonas intermedia ATCC 15466
4 reactions and 2 genes.
The model file names no subsystems; reactions are grouped by the subsystem or pathway that their identifiers have in BiGG, VMH, KEGG or MetaCyc, so a group may be only a fragment of its pathway.

reaction | equation | compartment | EC | gene rule | PMID
FORAMD | H2O + Formamide → Formate + Ammonium | cytosol | 3.5.1.49 | WP_079417759.1 | -
Glyoxalate carboligase | 2 Glyoxylate + H+ → CO2 + 2 Hydroxy 3 oxopropanoate | cytosol | 4.1.1.47 | - | -
2 hydroxy 3 oxopropionate reductase  NAD | (R)-Glycerate + Nicotinamide adenine dinucleotide ⇌ H+ + Nicotinamide adenine dinucleotide - reduced + 2 Hydroxy 3 oxopropanoate | cytosol | 1.1.1, 1.1.1.60 | WP_079415910.1 | -
Inositol catabolic reactions  lumped | ATP + 2-Inosose → ADP + Dihydroxyacetone phosphate + 2 H+ + Malonate semialdehyde | cytosol | - | - | -

Genes: WP_079417759.1, WP_079415910.1